Regulon: Medtr8g015840 targets (part 1 of 3)
Species: Medicago truncatula
Database: PlantRegMap
Method: promoter scan with the factor's binding motif, no further support

Genes with the motif in their promoter (5794):
Medtr0001s0700, Medtr0002s0030, Medtr0002s0090, Medtr0002s0200, Medtr0002s0210, Medtr0002s0650, Medtr0003s0130, Medtr0003s0170, Medtr0003s0490, Medtr0003s0590, Medtr0003s0650, Medtr0003s0690, Medtr0004s0210, Medtr0004s0230, Medtr0004s0510, Medtr0004s0530, Medtr0005s0130, Medtr0007s0220, Medtr0007s0520, Medtr0008s0030, Medtr0008s0230, Medtr0009s0020, Medtr0009s0120, Medtr0009s0230, Medtr0010s0220,
Medtr0010s0400, Medtr0011s0020, Medtr0011s0260, Medtr0011s0290, Medtr0011s0330, Medtr0013s0290, Medtr0014s0180, Medtr0014s0210, Medtr0014s0390, Medtr0015s0130, Medtr0018s0090, Medtr0018s0310, Medtr0019s0100, Medtr0019s0130, Medtr0019s0210, Medtr0019s0320, Medtr0021s0140, Medtr0021s0250, Medtr0022s0300, Medtr0022s0430, Medtr0022s0460, Medtr0024s0060, Medtr0024s0100, Medtr0024s0240, Medtr0026s0210,
Medtr0027s0030, Medtr0027s0090, Medtr0027s0200, Medtr0028s0030, Medtr0028s0170, Medtr0028s0240, Medtr0029s0230, Medtr0030s0380, Medtr0031s0050, Medtr0037s0060, Medtr0038s0060, Medtr0038s0110, Medtr0040s0030, Medtr0041s0100, Medtr0044s0130, Medtr0048s0110, Medtr0048s0140, Medtr0048s0160, Medtr0048s0220, Medtr0049s0070, Medtr0050s0130, Medtr0052s0020, Medtr0052s0030, Medtr0053s0020, Medtr0054s0100,
Medtr0055s0060, Medtr0056s0160, Medtr0057s0040, Medtr0058s0010, Medtr0059s0100, Medtr0064s0140, Medtr0064s0160, Medtr0065s0080, Medtr0068s0060, Medtr0068s0070, Medtr0070s0030, Medtr0070s0080, Medtr0072s0060, Medtr0077s0010, Medtr0078s0010, Medtr0082s0180, Medtr0083s0110, Medtr0083s0120, Medtr0085s0010, Medtr0085s0030, Medtr0086s0110, Medtr0092s0060, Medtr0092s0070, Medtr0092s0080, Medtr0094s0020,
Medtr0099s0080, Medtr0101s0020, Medtr0102s0060, Medtr0103s0090, Medtr0105s0030, Medtr0110s0010, Medtr0110s0060, Medtr0110s0070, Medtr0115s0020, Medtr0116s0050, Medtr0118s0080, Medtr0121s0030, Medtr0121s0100, Medtr0122s0020, Medtr0123s0030, Medtr0125s0020, Medtr0127s0030, Medtr0128s0130, Medtr0129s0120, Medtr0132s0050, Medtr0134s0060, Medtr0137s0040, Medtr0140s0070, Medtr0144s0020, Medtr0144s0030,
Medtr0152s0010, Medtr0153s0020, Medtr0153s0030, Medtr0160s0090, Medtr0167s0040, Medtr0169s0060, Medtr0170s0050, Medtr0173s0010, Medtr0175s0020, Medtr0177s0050, Medtr0181s0020, Medtr0182s0020, Medtr0186s0030, Medtr0189s0030, Medtr0191s0020, Medtr0194s0040, Medtr0198s0030, Medtr0199s0010, Medtr0202s0040, Medtr0202s0070, Medtr0209s0040, Medtr0211s0080, Medtr0217s0070, Medtr0221s0060, Medtr0233s0060,
Medtr0236s0010, Medtr0238s0020, Medtr0238s0050, Medtr0267s0070, Medtr0271s0010, Medtr0274s0020, Medtr0274s0030, Medtr0275s0010, Medtr0277s0020, Medtr0279s0020, Medtr0279s0030, Medtr0279s0040, Medtr0289s0020, Medtr0289s0030, Medtr0305s0020, Medtr0312s0020, Medtr0328s0010, Medtr0332s0040, Medtr0339s0020, Medtr0340s0020, Medtr0341s0040, Medtr0357s0030, Medtr0368s0040, Medtr0372s0030, Medtr0376s0030,
Medtr0376s0040, Medtr0378s0020, Medtr0380s0030, Medtr0384s0020, Medtr0393s0030, Medtr0406s0030, Medtr0408s0010, Medtr0439s0040, Medtr0446s0020, Medtr0449s0040, Medtr0464s0010, Medtr0472s0020, Medtr0474s0020, Medtr0484s0010, Medtr0491s0020, Medtr0496s0020, Medtr0497s0040, Medtr0504s0050, Medtr0508s0010, Medtr0535s0060, Medtr0536s0020, Medtr0542s0010, Medtr0559s0020, Medtr0566s0010, Medtr0572s0010,
Medtr0598s0020, Medtr0627s0010, Medtr0645s0020, Medtr0654s0010, Medtr0667s0010, Medtr0667s0020, Medtr0690s0010, Medtr0702s0030, Medtr0716s0020, Medtr0732s0020, Medtr0732s0040, Medtr0760s0010, Medtr0813s0010, Medtr0907s0020, Medtr0911s0010, Medtr1016s0010, Medtr1058s0010, Medtr1068s0010, Medtr1113s0010, Medtr1173s0010, Medtr1191s0010, Medtr1194s0010, Medtr1308s0010, Medtr1342s0020, Medtr1445s0010,
Medtr1678s0010, Medtr1778s0010, Medtr1840s0010, Medtr1982s0010, Medtr1987s0010, Medtr1g006600, Medtr1g007240, Medtr1g007260, Medtr1g007325, Medtr1g007440, Medtr1g007480, Medtr1g007540, Medtr1g007620, Medtr1g007650, Medtr1g007670, Medtr1g007700, Medtr1g007710, Medtr1g007870, Medtr1g008290, Medtr1g008300, Medtr1g008310, Medtr1g008330, Medtr1g008630, Medtr1g008700, Medtr1g008990,
Medtr1g009040, Medtr1g009310, Medtr1g009660, Medtr1g009690, Medtr1g009710, Medtr1g009720, Medtr1g009780, Medtr1g009790, Medtr1g009890, Medtr1g009910, Medtr1g009920, Medtr1g009940, Medtr1g010020, Medtr1g010030, Medtr1g010070, Medtr1g010290, Medtr1g010300, Medtr1g010310, Medtr1g011357, Medtr1g011360, Medtr1g011380, Medtr1g011460, Medtr1g011510, Medtr1g011540, Medtr1g011630,
Medtr1g011750, Medtr1g011980, Medtr1g012020, Medtr1g012330, Medtr1g012570, Medtr1g012670, Medtr1g012790, Medtr1g012950, Medtr1g013440, Medtr1g013820, Medtr1g014120, Medtr1g014240, Medtr1g014300, Medtr1g014450, Medtr1g015040, Medtr1g015073, Medtr1g015250, Medtr1g015275, Medtr1g015285, Medtr1g015450, Medtr1g015490, Medtr1g015770, Medtr1g015830, Medtr1g016200, Medtr1g016300,
Medtr1g016400, Medtr1g016570, Medtr1g017020, Medtr1g017090, Medtr1g017140, Medtr1g017160, Medtr1g017260, Medtr1g017290, Medtr1g017400, Medtr1g017450, Medtr1g017540, Medtr1g017770, Medtr1g018020, Medtr1g018180, Medtr1g018680, Medtr1g018940, Medtr1g019005, Medtr1g019125, Medtr1g019285, Medtr1g019340, Medtr1g019370, Medtr1g019440, Medtr1g019480, Medtr1g019550, Medtr1g019590,
Medtr1g019810, Medtr1g021030, Medtr1g021250, Medtr1g021590, Medtr1g021825, Medtr1g022045, Medtr1g022070, Medtr1g022275, Medtr1g022395, Medtr1g022410, Medtr1g022445, Medtr1g022480, Medtr1g022495, Medtr1g022505, Medtr1g023140, Medtr1g023170, Medtr1g023590, Medtr1g023610, Medtr1g023620, Medtr1g023790, Medtr1g023840, Medtr1g023870, Medtr1g023910, Medtr1g023965, Medtr1g024025,
Medtr1g024165, Medtr1g024175, Medtr1g024420, Medtr1g024820, Medtr1g024840, Medtr1g024850, Medtr1g024860, Medtr1g024870, Medtr1g025290, Medtr1g025490, Medtr1g025620, Medtr1g025690, Medtr1g025920, Medtr1g026075, Medtr1g026078, Medtr1g026125, Medtr1g026140, Medtr1g026290, Medtr1g026490, Medtr1g026510, Medtr1g027020, Medtr1g027500, Medtr1g027650, Medtr1g027730, Medtr1g027820,
Medtr1g027840, Medtr1g028100, Medtr1g028120, Medtr1g028160, Medtr1g028200, Medtr1g028300, Medtr1g028350, Medtr1g029350, Medtr1g029460, Medtr1g029480, Medtr1g029580, Medtr1g029670, Medtr1g029810, Medtr1g029890, Medtr1g030280, Medtr1g030400, Medtr1g030580, Medtr1g030680, Medtr1g030760, Medtr1g031140, Medtr1g031300, Medtr1g031470, Medtr1g032140, Medtr1g032300, Medtr1g032430,
Medtr1g032450, Medtr1g032490, Medtr1g032570, Medtr1g032590, Medtr1g032610, Medtr1g032690, Medtr1g032900, Medtr1g033010, Medtr1g033220, Medtr1g033230, Medtr1g033420, Medtr1g033500, Medtr1g033790, Medtr1g033840, Medtr1g033970, Medtr1g034000, Medtr1g034200, Medtr1g034320, Medtr1g034450, Medtr1g035110, Medtr1g036520, Medtr1g036660, Medtr1g036820, Medtr1g037260, Medtr1g037550,
Medtr1g037650, Medtr1g037730, Medtr1g038280, Medtr1g038300, Medtr1g038340, Medtr1g038370, Medtr1g038430, Medtr1g038540, Medtr1g038650, Medtr1g038730, Medtr1g039410, Medtr1g039480, Medtr1g040190, Medtr1g040215, Medtr1g040320, Medtr1g040420, Medtr1g040490, Medtr1g040545, Medtr1g040730, Medtr1g040810, Medtr1g041040, Medtr1g041050, Medtr1g041210, Medtr1g041320, Medtr1g041345,
Medtr1g041395, Medtr1g041615, Medtr1g042700, Medtr1g043520, Medtr1g043590, Medtr1g043830, Medtr1g043840, Medtr1g044105, Medtr1g044120, Medtr1g044200, Medtr1g044450, Medtr1g044580, Medtr1g044600, Medtr1g045060, Medtr1g045130, Medtr1g045210, Medtr1g045380, Medtr1g045410, Medtr1g045440, Medtr1g045770, Medtr1g045790, Medtr1g045800, Medtr1g045980, Medtr1g046250, Medtr1g046620,
Medtr1g046710, Medtr1g046720, Medtr1g046850, Medtr1g047100, Medtr1g047490, Medtr1g047910, Medtr1g048060, Medtr1g048080, Medtr1g048320, Medtr1g048330, Medtr1g048820, Medtr1g049100, Medtr1g049200, Medtr1g049220, Medtr1g049330, Medtr1g050270, Medtr1g050370, Medtr1g050415, Medtr1g050425, Medtr1g050492, Medtr1g050495, Medtr1g050502, Medtr1g050532, Medtr1g050538, Medtr1g050750,
Medtr1g050915, Medtr1g051115, Medtr1g051195, Medtr1g051205, Medtr1g051310, Medtr1g051380, Medtr1g051420, Medtr1g051750, Medtr1g051840, Medtr1g052065, Medtr1g052270, Medtr1g052500, Medtr1g052505, Medtr1g052525, Medtr1g052700, Medtr1g052770, Medtr1g052955, Medtr1g053270, Medtr1g053275, Medtr1g053360, Medtr1g053480, Medtr1g053590, Medtr1g053715, Medtr1g053800, Medtr1g053955,
Medtr1g053960, Medtr1g054055, Medtr1g054185, Medtr1g054285, Medtr1g054310, Medtr1g054335, Medtr1g054340, Medtr1g054455, Medtr1g054535, Medtr1g054630, Medtr1g054655, Medtr1g055195, Medtr1g055365, Medtr1g055370, Medtr1g056260, Medtr1g056270, Medtr1g056550, Medtr1g056720, Medtr1g056800, Medtr1g056910, Medtr1g057030, Medtr1g057130, Medtr1g057150, Medtr1g057190, Medtr1g057390,
Medtr1g057420, Medtr1g057430, Medtr1g057560, Medtr1g057810, Medtr1g057850, Medtr1g058090, Medtr1g058100, Medtr1g058120, Medtr1g058350, Medtr1g058390, Medtr1g058990, Medtr1g059590, Medtr1g059820, Medtr1g060050, Medtr1g060090, Medtr1g060120, Medtr1g060380, Medtr1g060470, Medtr1g060490, Medtr1g060550, Medtr1g060580, Medtr1g060750, Medtr1g061050, Medtr1g061130, Medtr1g061760,
Medtr1g061780, Medtr1g061790, Medtr1g061940, Medtr1g062090, Medtr1g062110, Medtr1g062300, Medtr1g062380, Medtr1g062540, Medtr1g062760, Medtr1g062940, Medtr1g062950, Medtr1g063060, Medtr1g063210, Medtr1g063260, Medtr1g063360, Medtr1g063380, Medtr1g063960, Medtr1g064070, Medtr1g064090, Medtr1g064170, Medtr1g064280, Medtr1g064300, Medtr1g064390, Medtr1g064630, Medtr1g064750,
Medtr1g066400, Medtr1g066430, Medtr1g066720, Medtr1g066860, Medtr1g066870, Medtr1g066930, Medtr1g067170, Medtr1g067280, Medtr1g067320, Medtr1g067530, Medtr1g067570, Medtr1g067640, Medtr1g067650, Medtr1g068710, Medtr1g068730, Medtr1g068810, Medtr1g068835, Medtr1g068860, Medtr1g068865, Medtr1g068875, Medtr1g068930, Medtr1g068965, Medtr1g068975, Medtr1g069065, Medtr1g069070,
Medtr1g069150, Medtr1g069185, Medtr1g069250, Medtr1g069255, Medtr1g069260, Medtr1g069440, Medtr1g069460, Medtr1g069565, Medtr1g069600, Medtr1g069765, Medtr1g069780, Medtr1g069840, Medtr1g069915, Medtr1g069925, Medtr1g069935, Medtr1g070240, Medtr1g070260, Medtr1g070295, Medtr1g070335, Medtr1g070455, Medtr1g070470, Medtr1g070960, Medtr1g071120, Medtr1g071290, Medtr1g071370,
Medtr1g071450, Medtr1g071630, Medtr1g071710, Medtr1g072130, Medtr1g072270, Medtr1g072280, Medtr1g072340, Medtr1g072400, Medtr1g072440, Medtr1g072470, Medtr1g072480, Medtr1g072570, Medtr1g072780, Medtr1g072860, Medtr1g073010, Medtr1g073230, Medtr1g073400, Medtr1g073430, Medtr1g073680, Medtr1g073760, Medtr1g073790, Medtr1g073990, Medtr1g074020, Medtr1g074040, Medtr1g074130,
Medtr1g074160, Medtr1g074180, Medtr1g074190, Medtr1g074400, Medtr1g074880, Medtr1g075030, Medtr1g075045, Medtr1g075100, Medtr1g075170, Medtr1g075180, Medtr1g075380, Medtr1g075730, Medtr1g075740, Medtr1g075780, Medtr1g075800, Medtr1g075880, Medtr1g076150, Medtr1g076220, Medtr1g076290, Medtr1g076340, Medtr1g076430, Medtr1g076470, Medtr1g076500, Medtr1g076570, Medtr1g076780,
Medtr1g077060, Medtr1g077090, Medtr1g077220, Medtr1g077320, Medtr1g077520, Medtr1g077850, Medtr1g077960, Medtr1g077980, Medtr1g078030, Medtr1g078040, Medtr1g078260, Medtr1g078280, Medtr1g078300, Medtr1g078380, Medtr1g078410, Medtr1g078490, Medtr1g079430, Medtr1g079450, Medtr1g079630, Medtr1g079640, Medtr1g079730, Medtr1g079790, Medtr1g080000, Medtr1g080210, Medtr1g080310,
Medtr1g080440, Medtr1g080600, Medtr1g081180, Medtr1g081230, Medtr1g081440, Medtr1g081665, Medtr1g081870, Medtr1g081910, Medtr1g082270, Medtr1g082290, Medtr1g082340, Medtr1g082410, Medtr1g082440, Medtr1g082820, Medtr1g083040, Medtr1g083050, Medtr1g083180, Medtr1g083230, Medtr1g083240, Medtr1g083260, Medtr1g083310, Medtr1g083350, Medtr1g083380, Medtr1g083450, Medtr1g083490,
Medtr1g083520, Medtr1g083700, Medtr1g083830, Medtr1g083995, Medtr1g084020, Medtr1g084030, Medtr1g084170, Medtr1g084240, Medtr1g084680, Medtr1g085410, Medtr1g085700, Medtr1g085710, Medtr1g085950, Medtr1g086030, Medtr1g086070, Medtr1g086095, Medtr1g086590, Medtr1g086660, Medtr1g086740, Medtr1g086750, Medtr1g086820, Medtr1g086870, Medtr1g086890, Medtr1g086980, Medtr1g087015,
Medtr1g087020, Medtr1g087230, Medtr1g087270, Medtr1g087760, Medtr1g087810, Medtr1g087880, Medtr1g087920, Medtr1g088710, Medtr1g088720, Medtr1g088895, Medtr1g088910, Medtr1g088935, Medtr1g089520, Medtr1g089600, Medtr1g089810, Medtr1g090035, Medtr1g090070, Medtr1g090200, Medtr1g090250, Medtr1g090300, Medtr1g090380, Medtr1g090663, Medtr1g090673, Medtr1g090763, Medtr1g090773,
Medtr1g090807, Medtr1g090810, Medtr1g090813, Medtr1g090870, Medtr1g090890, Medtr1g090930, Medtr1g090937, Medtr1g090957, Medtr1g091420, Medtr1g091880, Medtr1g091930, Medtr1g092440, Medtr1g092540, Medtr1g092710, Medtr1g092750, Medtr1g092760, Medtr1g093080, Medtr1g093310, Medtr1g093370, Medtr1g093600, Medtr1g093680, Medtr1g094000, Medtr1g094075, Medtr1g094095, Medtr1g094115,
Medtr1g094155, Medtr1g094185, Medtr1g094770, Medtr1g094780, Medtr1g094845, Medtr1g094930, Medtr1g095255, Medtr1g095260, Medtr1g095510, Medtr1g095730, Medtr1g095780, Medtr1g095910, Medtr1g095920, Medtr1g096000, Medtr1g096550, Medtr1g096670, Medtr1g096990, Medtr1g097170, Medtr1g097330, Medtr1g097460, Medtr1g097560, Medtr1g097880, Medtr1g097890, Medtr1g098390, Medtr1g098450,
Medtr1g098590, Medtr1g098733, Medtr1g098737, Medtr1g098830, Medtr1g098960, Medtr1g098990, Medtr1g099110, Medtr1g099220, Medtr1g099270, Medtr1g099640, Medtr1g099810, Medtr1g099850, Medtr1g100587, Medtr1g100597, Medtr1g100683, Medtr1g100687, Medtr1g100717, Medtr1g100773, Medtr1g100783, Medtr1g100890, Medtr1g100970, Medtr1g101015, Medtr1g101020, Medtr1g101250, Medtr1g101440,
Medtr1g101520, Medtr1g101540, Medtr1g101550, Medtr1g101630, Medtr1g101840, Medtr1g101880, Medtr1g101970, Medtr1g102240, Medtr1g102335, Medtr1g102920, Medtr1g103160, Medtr1g103200, Medtr1g103250, Medtr1g103450, Medtr1g103680, Medtr1g103710, Medtr1g104680, Medtr1g105065, Medtr1g105085, Medtr1g105150, Medtr1g105160, Medtr1g105290, Medtr1g105305, Medtr1g105410, Medtr1g105470,
Medtr1g105515, Medtr1g105535, Medtr1g105580, Medtr1g105750, Medtr1g105800, Medtr1g105870, Medtr1g105920, Medtr1g105990, Medtr1g106005, Medtr1g106020, Medtr1g106025, Medtr1g106050, Medtr1g106070, Medtr1g106075, Medtr1g106560, Medtr1g106590, Medtr1g106600, Medtr1g106608, Medtr1g106730, Medtr1g106755, Medtr1g106795, Medtr1g106855, Medtr1g106875, Medtr1g106905, Medtr1g106910,
Medtr1g107045, Medtr1g107085, Medtr1g107325, Medtr1g107360, Medtr1g107375, Medtr1g107425, Medtr1g107485, Medtr1g107535, Medtr1g107565, Medtr1g108270, Medtr1g108470, Medtr1g108490, Medtr1g108590, Medtr1g108660, Medtr1g108840, Medtr1g109100, Medtr1g109160, Medtr1g109500, Medtr1g109660, Medtr1g109700, Medtr1g110070, Medtr1g110130, Medtr1g110190, Medtr1g110210, Medtr1g110270,
Medtr1g110490, Medtr1g110790, Medtr1g110870, Medtr1g110880, Medtr1g111060, Medtr1g111160, Medtr1g111260, Medtr1g111390, Medtr1g111400, Medtr1g111450, Medtr1g111480, Medtr1g111560, Medtr1g111580, Medtr1g111630, Medtr1g111830, Medtr1g111890, Medtr1g112060, Medtr1g112350, Medtr1g112860, Medtr1g112870, Medtr1g112900, Medtr1g113720, Medtr1g113760, Medtr1g114010, Medtr1g114050,
Medtr1g114340, Medtr1g114380, Medtr1g114570, Medtr1g114580, Medtr1g114590, Medtr1g115160, Medtr1g115255, Medtr1g115285, Medtr1g115375, Medtr1g115575, Medtr1g115740, Medtr1g115790, Medtr1g115910, Medtr1g116000, Medtr1g116030, Medtr1g116050, Medtr1g116070, Medtr1g116205, Medtr1g116210, Medtr1g116240, Medtr1g116260, Medtr1g116330, Medtr1g116380, Medtr1g116520, Medtr1g116550,
Medtr1g116565, Medtr1g116660, Medtr1g116820, Medtr1g116890, Medtr1g116900, Medtr1g116947, Medtr1g117000, Medtr1g117130, Medtr1g418505, Medtr1g442750, Medtr1g442780, Medtr1g442860, Medtr1g484940, Medtr1g484990, Medtr1g492600, Medtr1g492720, Medtr1g492940, Medtr2126s0020, Medtr2g005245, Medtr2g005250, Medtr2g005290, Medtr2g005510, Medtr2g005600, Medtr2g005710, Medtr2g005730,
Medtr2g005790, Medtr2g005880, Medtr2g005920, Medtr2g006030, Medtr2g006070, Medtr2g006150, Medtr2g006290, Medtr2g006330, Medtr2g006710, Medtr2g006940, Medtr2g007090, Medtr2g007330, Medtr2g007510, Medtr2g007530, Medtr2g007570, Medtr2g007590, Medtr2g008010, Medtr2g008130, Medtr2g008330, Medtr2g008340, Medtr2g008470, Medtr2g008560, Medtr2g008740, Medtr2g008750, Medtr2g009410,
Medtr2g009580, Medtr2g009733, Medtr2g009900, Medtr2g009910, Medtr2g010020, Medtr2g010050, Medtr2g010070, Medtr2g010110, Medtr2g010200, Medtr2g010880, Medtr2g010950, Medtr2g011190, Medtr2g011210, Medtr2g011270, Medtr2g011280, Medtr2g011420, Medtr2g011470, Medtr2g011630, Medtr2g011670, Medtr2g011730, Medtr2g011800, Medtr2g012260, Medtr2g012270, Medtr2g012570, Medtr2g012630,
Medtr2g012640, Medtr2g012660, Medtr2g012670, Medtr2g012810, Medtr2g012830, Medtr2g012850, Medtr2g012890, Medtr2g013030, Medtr2g013080, Medtr2g013210, Medtr2g013220, Medtr2g013250, Medtr2g013260, Medtr2g013390, Medtr2g013450, Medtr2g013470, Medtr2g013550, Medtr2g013580, Medtr2g013880, Medtr2g014125, Medtr2g014240, Medtr2g014260, Medtr2g014400, Medtr2g014730, Medtr2g014970,
Medtr2g015220, Medtr2g015260, Medtr2g015270, Medtr2g015500, Medtr2g015560, Medtr2g015630, Medtr2g015790, Medtr2g015850, Medtr2g015870, Medtr2g016030, Medtr2g016110, Medtr2g016160, Medtr2g016170, Medtr2g016210, Medtr2g016470, Medtr2g016580, Medtr2g016690, Medtr2g017450, Medtr2g017550, Medtr2g017680, Medtr2g017785, Medtr2g017810, Medtr2g017865, Medtr2g018630, Medtr2g018670,
Medtr2g018770, Medtr2g018780, Medtr2g018790, Medtr2g018820, Medtr2g019010, Medtr2g019080, Medtr2g019320, Medtr2g019500, Medtr2g019640, Medtr2g019750, Medtr2g020040, Medtr2g020440, Medtr2g020850, Medtr2g020860, Medtr2g021040, Medtr2g021100, Medtr2g021110, Medtr2g021260, Medtr2g021300, Medtr2g021590, Medtr2g021620, Medtr2g021660, Medtr2g021710, Medtr2g022210, Medtr2g022240,
Medtr2g022250, Medtr2g022490, Medtr2g022560, Medtr2g022580, Medtr2g022780, Medtr2g022930, Medtr2g023020, Medtr2g023600, Medtr2g023910, Medtr2g024100, Medtr2g024310, Medtr2g024980, Medtr2g025190, Medtr2g025200, Medtr2g025230, Medtr2g025590, Medtr2g025650, Medtr2g025740, Medtr2g025995, Medtr2g026510, Medtr2g026547, Medtr2g026620, Medtr2g026715, Medtr2g027070, Medtr2g027100,
Medtr2g027140, Medtr2g027210, Medtr2g027220, Medtr2g027720, Medtr2g027740, Medtr2g028365, Medtr2g028380, Medtr2g028770, Medtr2g028830, Medtr2g028920, Medtr2g028930, Medtr2g029120, Medtr2g029300, Medtr2g029740, Medtr2g029750, Medtr2g030180, Medtr2g030335, Medtr2g030370, Medtr2g030390, Medtr2g030480, Medtr2g030490, Medtr2g030570, Medtr2g030740, Medtr2g031620, Medtr2g031980,
Medtr2g032540, Medtr2g032690, Medtr2g032700, Medtr2g032780, Medtr2g033170, Medtr2g033370, Medtr2g033380, Medtr2g033420, Medtr2g033640, Medtr2g033985, Medtr2g034020, Medtr2g034240, Medtr2g034445, Medtr2g034560, Medtr2g034580, Medtr2g034650, Medtr2g034700, Medtr2g034775, Medtr2g034810, Medtr2g034890, Medtr2g035080, Medtr2g035100, Medtr2g035105, Medtr2g035220, Medtr2g035590,
Medtr2g035740, Medtr2g035790, Medtr2g035830, Medtr2g036020, Medtr2g036040, Medtr2g036063, Medtr2g036240, Medtr2g036480, Medtr2g036550, Medtr2g036560, Medtr2g036730, Medtr2g036780, Medtr2g036810, Medtr2g036890, Medtr2g036920, Medtr2g037050, Medtr2g037085, Medtr2g037190, Medtr2g037250, Medtr2g037270, Medtr2g037300, Medtr2g037475, Medtr2g037490, Medtr2g037665, Medtr2g037760,
Medtr2g037880, Medtr2g037890, Medtr2g037940, Medtr2g038200, Medtr2g038290, Medtr2g038310, Medtr2g038500, Medtr2g039300, Medtr2g039620, Medtr2g039700, Medtr2g039820, Medtr2g040050, Medtr2g040530, Medtr2g040650, Medtr2g040740, Medtr2g040830, Medtr2g040910, Medtr2g041050, Medtr2g041440, Medtr2g042310, Medtr2g042610, Medtr2g043200, Medtr2g043560, Medtr2g043690, Medtr2g043730,
Medtr2g043790, Medtr2g043850, Medtr2g044060, Medtr2g044600, Medtr2g044630, Medtr2g044830, Medtr2g045060, Medtr2g045100, Medtr2g045255, Medtr2g045280, Medtr2g045780, Medtr2g046130, Medtr2g046740, Medtr2g046850, Medtr2g046930, Medtr2g047120, Medtr2g047180, Medtr2g047838, Medtr2g047845, Medtr2g047848, Medtr2g047855, Medtr2g047875, Medtr2g047892, Medtr2g047905, Medtr2g048300,
Medtr2g048340, Medtr2g048510, Medtr2g048560, Medtr2g048630, Medtr2g048680, Medtr2g048830, Medtr2g048855, Medtr2g049000, Medtr2g049300, Medtr2g049575, Medtr2g049700, Medtr2g049980, Medtr2g054130, Medtr2g054650, Medtr2g054750, Medtr2g055010, Medtr2g055710, Medtr2g055760, Medtr2g055850, Medtr2g056060, Medtr2g056180, Medtr2g058545, Medtr2g058600, Medtr2g058623, Medtr2g059195,
Medtr2g059320, Medtr2g059350, Medtr2g059680, Medtr2g059760, Medtr2g059933, Medtr2g059937, Medtr2g060360, Medtr2g060495, Medtr2g060535, Medtr2g060680, Medtr2g060750, Medtr2g061030, Medtr2g061620, Medtr2g061670, Medtr2g062380, Medtr2g062640, Medtr2g062700, Medtr2g062840, Medtr2g062860, Medtr2g062870, Medtr2g062980, Medtr2g063160, Medtr2g063813, Medtr2g063843, Medtr2g063923,
Medtr2g064305, Medtr2g064405, Medtr2g064450, Medtr2g064455, Medtr2g064470, Medtr2g064740, Medtr2g064840, Medtr2g064880, Medtr2g064930, Medtr2g065360, Medtr2g065730, Medtr2g065740, Medtr2g065780, Medtr2g065985, Medtr2g066010, Medtr2g066040, Medtr2g066190, Medtr2g066270, Medtr2g066325, Medtr2g066790, Medtr2g066890, Medtr2g067030, Medtr2g067570, Medtr2g067860, Medtr2g067930,
Medtr2g067990, Medtr2g068730, Medtr2g068760, Medtr2g068840, Medtr2g068850, Medtr2g069410, Medtr2g069470, Medtr2g069480, Medtr2g069550, Medtr2g069750, Medtr2g070030, Medtr2g070230, Medtr2g070240, Medtr2g070470, Medtr2g070600, Medtr2g070670, Medtr2g070760, Medtr2g071640, Medtr2g071850, Medtr2g071870, Medtr2g071880, Medtr2g071930, Medtr2g071940, Medtr2g072090, Medtr2g072120,
Medtr2g072130, Medtr2g072170, Medtr2g072270, Medtr2g072410, Medtr2g072620, Medtr2g072790, Medtr2g072900, Medtr2g073480, Medtr2g073520, Medtr2g073600, Medtr2g073640, Medtr2g073670, Medtr2g074930, Medtr2g075100, Medtr2g075300, Medtr2g075410, Medtr2g075550, Medtr2g075570, Medtr2g075750, Medtr2g075810, Medtr2g075820, Medtr2g075950, Medtr2g076140, Medtr2g076200, Medtr2g076500,
Medtr2g076875, Medtr2g076900, Medtr2g077940, Medtr2g078020, Medtr2g078200, Medtr2g078520, Medtr2g078530, Medtr2g078650, Medtr2g078670, Medtr2g078740, Medtr2g078750, Medtr2g078760, Medtr2g078770, Medtr2g078850, Medtr2g078920, Medtr2g079100, Medtr2g079630, Medtr2g079780, Medtr2g079980, Medtr2g080010, Medtr2g080050, Medtr2g080260, Medtr2g080990, Medtr2g081240, Medtr2g081350,
Medtr2g081500, Medtr2g081820, Medtr2g081950, Medtr2g082410, Medtr2g082510, Medtr2g082770, Medtr2g083270, Medtr2g083380, Medtr2g083615, Medtr2g083630, Medtr2g083810, Medtr2g083840, Medtr2g083860, Medtr2g083930, Medtr2g083955, Medtr2g084000, Medtr2g084080, Medtr2g084130, Medtr2g084270, Medtr2g084410, Medtr2g084425, Medtr2g084500, Medtr2g084565, Medtr2g084855, Medtr2g084935,
Medtr2g085075, Medtr2g086040, Medtr2g086150, Medtr2g086283, Medtr2g086390, Medtr2g086460, Medtr2g086480, Medtr2g086520, Medtr2g086560, Medtr2g086580, Medtr2g086780, Medtr2g086860, Medtr2g086910, Medtr2g087000, Medtr2g087110, Medtr2g087420, Medtr2g087470, Medtr2g087520, Medtr2g087820, Medtr2g087950, Medtr2g088470, Medtr2g088850, Medtr2g089040, Medtr2g089050, Medtr2g089130,
Medtr2g089320, Medtr2g089340, Medtr2g089530, Medtr2g089670, Medtr2g089785, Medtr2g089795, Medtr2g089915, Medtr2g089925, Medtr2g089940, Medtr2g090015, Medtr2g090115, Medtr2g090120, Medtr2g090175, Medtr2g090220, Medtr2g090320, Medtr2g090355, Medtr2g090455, Medtr2g090555, Medtr2g090660, Medtr2g090665, Medtr2g090705, Medtr2g090800, Medtr2g090855, Medtr2g090900, Medtr2g091030,
Medtr2g091145, Medtr2g091150, Medtr2g091180, Medtr2g091185, Medtr2g091360, Medtr2g092950, Medtr2g093250, Medtr2g093710, Medtr2g093730, Medtr2g093960, Medtr2g094000, Medtr2g094040, Medtr2g094090, Medtr2g094093, Medtr2g094130, Medtr2g094140, Medtr2g094180, Medtr2g094190, Medtr2g094210, Medtr2g094420, Medtr2g094450, Medtr2g094930, Medtr2g095030, Medtr2g095090, Medtr2g095100,
Medtr2g095180, Medtr2g095260, Medtr2g095310, Medtr2g095400, Medtr2g095420, Medtr2g095920, Medtr2g096040, Medtr2g096475, Medtr2g096530, Medtr2g096640, Medtr2g096760, Medtr2g096770, Medtr2g096830, Medtr2g097340, Medtr2g097350, Medtr2g097467, Medtr2g097530, Medtr2g097660, Medtr2g097700, Medtr2g097870, Medtr2g097900, Medtr2g097910, Medtr2g097940, Medtr2g098000, Medtr2g098070,
Medtr2g098080, Medtr2g098180, Medtr2g098230, Medtr2g098310, Medtr2g098330, Medtr2g098425, Medtr2g098440, Medtr2g098450, Medtr2g098740, Medtr2g098890, Medtr2g099090, Medtr2g099140, Medtr2g099360, Medtr2g099480, Medtr2g099500, Medtr2g099840, Medtr2g099940, Medtr2g099980, Medtr2g100020, Medtr2g100090, Medtr2g100100, Medtr2g100130, Medtr2g100330, Medtr2g100410, Medtr2g100460,
Medtr2g100560, Medtr2g100640, Medtr2g101190, Medtr2g101390, Medtr2g101640, Medtr2g101700, Medtr2g101720, Medtr2g101830, Medtr2g102090, Medtr2g102243, Medtr2g102247, Medtr2g102283, Medtr2g102355, Medtr2g102435, Medtr2g102510, Medtr2g102570, Medtr2g102640, Medtr2g102675, Medtr2g102730, Medtr2g102800, Medtr2g102850, Medtr2g103313, Medtr2g103317, Medtr2g103340, Medtr2g103440,
Medtr2g103610, Medtr2g103770, Medtr2g103970, Medtr2g104010, Medtr2g104140, Medtr2g104240, Medtr2g104370, Medtr2g104470, Medtr2g104475, Medtr2g104560, Medtr2g104630, Medtr2g104770, Medtr2g104900, Medtr2g104950, Medtr2g105010, Medtr2g105100, Medtr2g105130, Medtr2g105190, Medtr2g105240, Medtr2g105390, Medtr2g105410, Medtr2g105680, Medtr2g105720, Medtr2g435450, Medtr2g435660,
Medtr2g435670, Medtr2g435740, Medtr2g435780, Medtr2g435930, Medtr2g435950, Medtr2g436100, Medtr2g436250, Medtr2g436310, Medtr2g436370, Medtr2g436460, Medtr2g436620, Medtr2g436780, Medtr2g436790, Medtr2g436990, Medtr2g437050, Medtr2g437080, Medtr2g437120, Medtr2g437260, Medtr2g437720, Medtr2g437730, Medtr2g437840, Medtr2g437870, Medtr2g438020, Medtr2g438030, Medtr2g438080,
Medtr2g438110, Medtr2g438500, Medtr2g438560, Medtr2g438630, Medtr2g438720, Medtr2g438760, Medtr2g438800, Medtr2g449780, Medtr2g449870, Medtr2g449880, Medtr2g449960, Medtr2g450060, Medtr2g450080, Medtr2g450210, Medtr2g450270, Medtr2g450310, Medtr2g450490, Medtr2g450510, Medtr2g450550, Medtr2g450660, Medtr2g450750, Medtr2g450840, Medtr2g451380, Medtr2g451540, Medtr2g460700,
Medtr2g460950, Medtr2g461190, Medtr2g461440, Medtr2g461530, Medtr2g461620, Medtr2g461670, Medtr2g461710, Medtr3g005010, Medtr3g005295, Medtr3g005340, Medtr3g005410, Medtr3g005450, Medtr3g005800, Medtr3g006080, Medtr3g006290, Medtr3g006370, Medtr3g006530, Medtr3g006630, Medtr3g006740, Medtr3g006810, Medtr3g006850, Medtr3g007320, Medtr3g007360, Medtr3g007390, Medtr3g007410,
Medtr3g007780, Medtr3g007910, Medtr3g007950, Medtr3g007970, Medtr3g008020, Medtr3g008050, Medtr3g008230, Medtr3g008270, Medtr3g009250, Medtr3g009260, Medtr3g009270, Medtr3g009280, Medtr3g009290, Medtr3g009300, Medtr3g009310, Medtr3g009470, Medtr3g009530, Medtr3g009940, Medtr3g010080, Medtr3g010330, Medtr3g010390, Medtr3g010650, Medtr3g010770, Medtr3g010785, Medtr3g010970,
Medtr3g010980, Medtr3g011330, Medtr3g011560, Medtr3g011730, Medtr3g011770, Medtr3g011950, Medtr3g012080, Medtr3g012200, Medtr3g012210, Medtr3g012450, Medtr3g013570, Medtr3g013710, Medtr3g013750, Medtr3g013890, Medtr3g013980, Medtr3g014080, Medtr3g014200, Medtr3g014420, Medtr3g014600, Medtr3g014650, Medtr3g014660, Medtr3g014695, Medtr3g014705, Medtr3g015440, Medtr3g015690,
Medtr3g017490, Medtr3g017580, Medtr3g017590, Medtr3g018640, Medtr3g018920, Medtr3g018980, Medtr3g019320, Medtr3g019340, Medtr3g019610, Medtr3g019990, Medtr3g021060, Medtr3g021215, Medtr3g021380, Medtr3g021450, Medtr3g022220, Medtr3g022740, Medtr3g022870, Medtr3g023030, Medtr3g023050, Medtr3g023520, Medtr3g023750, Medtr3g023810, Medtr3g023830, Medtr3g023900, Medtr3g023940,
Medtr3g023950, Medtr3g024040, Medtr3g024110, Medtr3g025380, Medtr3g025405, Medtr3g025425, Medtr3g025750, Medtr3g025880, Medtr3g026020, Medtr3g026085, Medtr3g026210, Medtr3g026230, Medtr3g026280, Medtr3g026660, Medtr3g026690, Medtr3g026780, Medtr3g027120, Medtr3g027148, Medtr3g027295, Medtr3g027470, Medtr3g027870, Medtr3g027880, Medtr3g027940, Medtr3g028010, Medtr3g028190,
Medtr3g028260, Medtr3g028270, Medtr3g028450, Medtr3g028560, Medtr3g028630, Medtr3g029530, Medtr3g029800, Medtr3g029920, Medtr3g029950, Medtr3g030010, Medtr3g030020, Medtr3g030250, Medtr3g030470, Medtr3g030840, Medtr3g030960, Medtr3g030980, Medtr3g031030, Medtr3g031110, Medtr3g031490, Medtr3g031810, Medtr3g031830, Medtr3g032370, Medtr3g032405, Medtr3g032530, Medtr3g032740,
Medtr3g032810, Medtr3g032960, Medtr3g033110, Medtr3g033380, Medtr3g033965, Medtr3g033980, Medtr3g034130, Medtr3g034220, Medtr3g034290, Medtr3g034300, Medtr3g034460, Medtr3g034610, Medtr3g034650, Medtr3g035500, Medtr3g035940, Medtr3g036290, Medtr3g037420, Medtr3g037500, Medtr3g037620, Medtr3g039990, Medtr3g040140, Medtr3g040270, Medtr3g040400, Medtr3g040420, Medtr3g040520,
Medtr3g040680, Medtr3g043750, Medtr3g045020, Medtr3g045050, Medtr3g045180, Medtr3g045420, Medtr3g046340, Medtr3g046505, Medtr3g046515, Medtr3g046530, Medtr3g046540, Medtr3g046580, Medtr3g046590, Medtr3g046830, Medtr3g046927, Medtr3g047380, Medtr3g047580, Medtr3g048000, Medtr3g048140, Medtr3g048150, Medtr3g048220, Medtr3g048283, Medtr3g048535, Medtr3g048675, Medtr3g048785,
Medtr3g049990, Medtr3g050550, Medtr3g050790, Medtr3g051375, Medtr3g051390, Medtr3g051520, Medtr3g051790, Medtr3g051950, Medtr3g052160, Medtr3g052210, Medtr3g052490, Medtr3g052540, Medtr3g052630, Medtr3g052800, Medtr3g052870, Medtr3g052920, Medtr3g053000, Medtr3g053220, Medtr3g053370, Medtr3g053460, Medtr3g053490, Medtr3g053690, Medtr3g053700, Medtr3g053980, Medtr3g054030
